Vesicle trafficking > Golgi-ER retrograde trafficking > Coat protein I (COPI) coatomer machinery > coat protein complex
Allium sativum, MapMan bin assignment (PLAZA 5.0)

Identifier: 22.2.1.1
Parent bin: Vesicle trafficking > Golgi-ER retrograde trafficking > Coat protein I (COPI) coatomer machinery
Child terms with annotated genes: Vesicle trafficking > Golgi-ER retrograde trafficking > Coat protein I (COPI) coatomer machinery > coat protein complex > subunit alpha (2); Vesicle trafficking > Golgi-ER retrograde trafficking > Coat protein I (COPI) coatomer machinery > coat protein complex > subunit beta2 (2); Vesicle trafficking > Golgi-ER retrograde trafficking > Coat protein I (COPI) coatomer machinery > coat protein complex > subunit epsilon (1); Vesicle trafficking > Golgi-ER retrograde trafficking > Coat protein I (COPI) coatomer machinery > coat protein complex > cargo adaptor F-subcomplex (16)

Vesicle trafficking > Golgi-ER retrograde trafficking > Coat protein I (COPI) coatomer machinery > coat protein complex > subunit alpha (2):
Asa5G03423, Asa7G02653

Vesicle trafficking > Golgi-ER retrograde trafficking > Coat protein I (COPI) coatomer machinery > coat protein complex > subunit beta2 (2):
- Asa0G05620
- Asa4G05176

Vesicle trafficking > Golgi-ER retrograde trafficking > Coat protein I (COPI) coatomer machinery > coat protein complex > subunit epsilon (1):
- Asa8G01982

Vesicle trafficking > Golgi-ER retrograde trafficking > Coat protein I (COPI) coatomer machinery > coat protein complex > cargo adaptor F-subcomplex (16):
Asa0G01382, Asa0G03675, Asa0G05150, Asa1G01066, Asa1G01067, Asa2G05911, Asa2G06342, Asa4G03788, Asa5G05204, Asa5G05547, Asa6G06980, Asa7G00829, Asa7G01813, Asa7G04285, Asa7G05463, Asa7G05849
